Yersinia ruckeri 17Y0161

Carbohydrate-active enzymes of this genome, by CAZy family (locus or protein name [GenBank protein]).
Taxonomy ID: 29486
Lineage: cellular organisms; Bacteria; Pseudomonadati; Pseudomonadota; Gammaproteobacteria; Enterobacterales; Yersiniaceae; Yersinia
Glycoside Hydrolases (GH) in 29 proteins; GlycosylTransferases (GT) in 36 proteins; Polysaccharide Lyases (PL) in 2 proteins; Carbohydrate Esterases (CE) in 3 proteins; Auxiliary Activitys (AA) in 2 proteins; Carbohydrate-Binding Modules (CBM) in 9 proteins

GH1
  LGL90_09830 [UIN02886.1]
  LGL90_06985 [UIN05375.1]
GH2
  LGL90_06105 [UIN05217.1]
  LGL90_11885 [UIN03260.1]
GH3
  LGL90_09980 (NagZ) [UIN02909.1]
GH4
  LGL90_00800 [UIN04268.1]
GH8
  LGL90_00355 (BcsZ) [UIN04181.1]
GH13
  LGL90_01885 (TreC) [UIN04460.1]
GH18
  LGL90_06905 [UIN05359.1]
GH20
  LGL90_11610 [UIN03213.1]
GH23
  LGL90_04040 (MltF) [UIN04852.1]
  LGL90_07495 [UIN05470.1]
  LGL90_02795 (MltC) [UIN04625.1]
  LGL90_14185 (SltY) [UIN03660.1]
GH23+CBM50+CBM50
  LGL90_12890 (MltD) [UIN03434.1]
GH24
  LGL90_08925 [UIN02726.1]
  LGL90_06625 [UIN05311.1]
GH73
  LGL90_06285 (FlgJ) [UIN05252.1]
GH77
  LGL90_00580 (MalQ) [UIN04224.1]
GH102
  LGL90_03330 (MltA) [UIN04725.1]
GH103
  LGL90_04835 (MltB) [UIN04991.1]
GH105
  LGL90_14400 [UIN03693.1]
GH154
  LGL90_14385 [UIN03690.1]
GH186
  LGL90_10160 [UIN02945.1]
GHnc
  LGL90_13355 [UIN03509.1]
  LGL90_10025 (MltG) [UIN02918.1]
GT2
  LGL90_00885 [UIN04283.1]
  LGL90_11905 [UIN03263.1]
  LGL90_05315 [UIN05080.1]
  LGL90_07625 (ArnC) [UIN05493.1]
  LGL90_16355 [UIN04026.1]
  LGL90_00345 (BcsA) [UIN04180.1]
  LGL90_10155 (MdoH) [UIN02944.1]
GT4
  LGL90_12290 [UIN03330.1]
  LGL90_12335 [UIN03336.1]
  LGL90_12370 [UIN03342.1]
GT5
  LGL90_00540 (GlgA) [UIN04216.1]
GT9
  LGL90_14365 (RfaQ) [UIN03686.1]
  LGL90_16340 (RfaF) [UIN04023.1]
  LGL90_00880 [UIN04282.1]
  LGL90_16345 (RfaC) [UIN04024.1]
GT19
  LGL90_03490 (LpxB) [UIN04756.1]
GT26
  LGL90_15810 (RffM) [UIN03932.1]
GT28
  LGL90_13815 (MurG) [UIN03591.1]
GT30
  LGL90_16350 (WaaA) [UIN04025.1]
GT32
  LGL90_01520 [UIN04393.1]
GT35
  LGL90_00575 (MalP) [UIN04223.1]
  LGL90_00545 (GlgP) [UIN04217.1]
  LGL90_11935 [UIN03267.1]
GT44+GT2
  LGL90_08555 (fragment) [UIN05733.1]
GT51
  LGL90_00690 (MrcA) [UIN04246.1]
  LGL90_13565 (MrcB) [UIN03547.1]
  LGL90_02070 (MtgA) [UIN04496.1]
  LGL90_04205 (PbpC) [UIN04885.1]
GT56
  LGL90_15820 [UIN03934.1]
GT83
  LGL90_07640 (ArnT) [UIN05496.1]
GT119
  LGL90_13820 (FtsW) [UIN03592.1]
  LGL90_11780 (MrdB) [UIN03240.1]
GT120
  LGL90_15815 (WzyE) [UIN03933.1]
GT121
  LGL90_14360 [UIN03685.1]
GT133
  LGL90_12295 (fragment) [UIN03331.1]
PL8
  LGL90_14475 [UIN03708.1]
  LGL90_14460 [UIN03705.1]
CE9
  LGL90_11640 (NagA) [UIN03218.1]
  LGL90_14415 (NagA) [UIN03696.1]
CE11
  LGL90_13785 (LpxC) [UIN03586.1]
AA10
  LGL90_15220 [UIN03831.1]
AA10+CBM5
  LGL90_13195 (GbpA) [UIN03478.1]
CBM5+CBM5
  LGL90_15910 [UIN03951.1]
CBM34+GH13
  LGL90_12655 (MalZ) [UIN03393.1]
CBM48+GH13
  LGL90_00530 (GlgX) [UIN04214.1]
  LGL90_00525 (GlgB) [UIN04213.1]
CBM50
  LGL90_09185 (MepM) [UIN02772.1]
  LGL90_13395 (NlpD) [UIN03517.1]
CBM50+CBM50
  LGL90_15105 (AmiB) [UIN03812.1]